adenosylcobalamin biosynthesis II (aerobic) in Oleispira sp.
Subsystem of Oleispira_sp__MAG_02__testmultiplegenomes_RAST_fbamodel_SEED_model (TheMEMOLab/SalmonMicrobialGenomeAtlas_SMGA), a genome-scale metabolic model of Oleispira sp.. It holds 3 reactions and 3 genes.
The model file names no subsystems; reactions are grouped by the subsystem or pathway that their identifiers have in BiGG, VMH, KEGG or MetaCyc, so a group may be only a fragment of its pathway.

1. S-adenosyl-L-methionine:uroporphyrinogen-III C-methyltransferase, EC 2.1.1.107
   S-Adenosyl-L-methionine + UroporphyrinogenIII <-> S-Adenosyl-homocysteine + H+ + Precorrin 1  (cytosol_0)
   Genes: Oleispira_sp._MAG_02__testmultiplegenomes.RAST.CDS.1268 or Oleispira_sp._MAG_02__testmultiplegenomes.RAST.CDS.527

2. S-adenosyl-L-methionine:precorrin-1 C-methyltransferase, EC 2.1.1.107
   S-Adenosyl-L-methionine + Precorrin 1 <-> S-Adenosyl-homocysteine + Precorrin 2  (cytosol_0)
   Genes: Oleispira_sp._MAG_02__testmultiplegenomes.RAST.CDS.1268 or Oleispira_sp._MAG_02__testmultiplegenomes.RAST.CDS.527

3. rxn41287_c0, EC 1.13.11.79
   O2 + FMNH2 <-> H+ + D-Erythrose4-phosphate + Dimethylbenzimidazole + dialurate  (cytosol_0)
   Genes: Oleispira_sp._MAG_02__testmultiplegenomes.RAST.CDS.1783 or Oleispira_sp._MAG_02__testmultiplegenomes.RAST.CDS.1783